N-acetylneuraminate degradation in Salipaludibacillus keqinensis

Class: Amino-sugar metabolism. Proteins placed by automatic annotation (unreviewed entries).

Sub-pathway: D-fructose 6-phosphate from N-acetylneuraminate
Step 3 of 5: N-acylglucosamine-6-phosphate 2-epimerase (EC 5.1.3.9). Genes: nanE (CR194_13890, A0A323TCB2)
  an N-acyl-D-glucosamine 6-phosphate = an N-acyl-D-mannosamine 6-phosphate [RHEA:23932]
Step 5 of 5: glucosamine-6-phosphate deaminase (EC 3.5.99.6). Genes: nagB (CR194_17925, A0A323T913)
  alpha-D-glucosamine 6-phosphate + H2O = beta-D-fructose 6-phosphate + NH4(+) [RHEA:12172]
